One carbon pool by folate - Pseudarthrobacter oxydans
KEGG pathway pok00670
Organism: Pseudarthrobacter oxydans (Prokaryotes > Bacteria > Actinomycetota > Pseudarthrobacter)
Derived from the reference map by orthology, which does not show that the pathway is active here.
Class: Metabolism > Metabolism of cofactors and vitamins

C1-unit interconversion, prokaryotes (module M00140, complete in this genome)
1) Tetrahydrofolate <=> 5,10-Methylenetetrahydrofolate. 5,10-Methylenetetrahydrofolate + Glycine + H2O <=> Tetrahydrofolate + L-Serine (R00945, EC 2.1.2.1). Catalysed by glycine hydroxymethyltransferase: glyA (SMD14_00985), glyA (SMD14_05950), glyA (SMD14_17405).
2) 5,10-Methylenetetrahydrofolate <=> 5,10-Methenyltetrahydrofolate. 5,10-Methylenetetrahydrofolate + NADP+ <=> 5,10-Methenyltetrahydrofolate + NADPH (R01220, EC 1.5.1.5). Catalysed by methylenetetrahydrofolate dehydrogenase (NADP+) / methenyltetrahydrofolate cyclohydrolase: SMD14_05955.
3) 5,10-Methenyltetrahydrofolate <=> 10-Formyltetrahydrofolate. 5,10-Methenyltetrahydrofolate + H2O <=> 10-Formyltetrahydrofolate + H+ (R01655, EC 3.5.4.9). Catalysed by methylenetetrahydrofolate dehydrogenase (NADP+) / methenyltetrahydrofolate cyclohydrolase: SMD14_05955.
4) 10-Formyltetrahydrofolate <=> Tetrahydrofolate. Tetrahydrofolate + Formate + ATP <=> ADP + Orthophosphate + 10-Formyltetrahydrofolate (R00943, EC 6.3.4.3). Catalysed by formate--tetrahydrofolate ligase: SMD14_14150.

Betaine biosynthesis, choline => betaine (module M00555, complete in this genome)
1) Choline => Betaine aldehyde. Choline + Oxygen <=> Betaine aldehyde + Hydrogen peroxide (R01022, EC 1.1.3.17). Catalysed by choline oxidase: SMD14_19100.
2) Betaine aldehyde => Betaine. Betaine aldehyde + NAD+ + H2O <=> Betaine + NADH + 2 H+ (R02565, EC 1.2.1.8). Catalysed by betaine-aldehyde dehydrogenase: SMD14_15110, SMD14_19095. Alternatively: Betaine aldehyde + NADP+ + H2O <=> Betaine + NADPH + 2 H+ (R02566, EC 1.2.1.8). Catalysed by betaine-aldehyde dehydrogenase: SMD14_15110, SMD14_19095. Alternatively: Betaine aldehyde + Oxygen + H2O <=> Betaine + Hydrogen peroxide (R08211, EC 1.1.3.17). Catalysed by choline oxidase: SMD14_19100.

Methionine degradation (module M00035, partly present)
1) L-Methionine => S-Adenosyl-L-methionine. Orthophosphate + Diphosphate + S-Adenosyl-L-methionine <=> ATP + L-Methionine + H2O (R00177, EC 2.5.1.6). Catalysed by S-adenosylmethionine synthetase: metK (SMD14_10595).
2) S-Adenosyl-L-methionine => S-Adenosyl-L-homocysteine. Reaction R04858. No gene is listed for this step.
3) S-Adenosyl-L-homocysteine => L-Homocysteine. S-Adenosyl-L-homocysteine + H2O <=> Adenosine + L-Homocysteine (R00192, EC 3.13.2.1). Catalysed by adenosylhomocysteinase: ahcY (SMD14_06400).
4) L-Serine + L-Homocysteine => L-Cystathionine. L-Serine + L-Homocysteine <=> L-Cystathionine + H2O (R01290, EC 4.2.1.22). Catalysed by cystathionine beta-synthase: SMD14_14885.

Further reactions
* Tetrahydrofolate + N,N-Dimethylglycine => 5,10-Methylenetetrahydrofolate + Sarcosine. N,N-Dimethylglycine + Tetrahydrofolate + Oxygen <=> Sarcosine + 5,10-Methylenetetrahydrofolate + Hydrogen peroxide (R01564, EC 1.5.3.10). Catalysed by dimethylglycine oxidase: SMD14_01120.
* 5-Methyltetrahydrofolate <=> Tetrahydrofolate. 5-Methyltetrahydrofolate + L-Homocysteine <=> Tetrahydrofolate + L-Methionine (R00946, EC 2.1.1.13). Catalysed by 5-methyltetrahydrofolate--homocysteine methyltransferase: metH (SMD14_17645).
* Tetrahydrofolate <=> 5,10-Methylenetetrahydrofolate. [Protein]-S8-aminomethyldihydrolipoyllysine + Tetrahydrofolate <=> Dihydrolipoylprotein + 5,10-Methylenetetrahydrofolate + Ammonia (R04125, EC 2.1.2.10). Catalysed by glycine cleavage system T protein (aminomethyltransferase): gcvT (SMD14_03955), gcvT (SMD14_17415).
* 5,10-Methylenetetrahydrofolate <=> Dihydrofolate. dUMP + 5,10-Methylenetetrahydrofolate <=> Dihydrofolate + dTMP (R02101, EC 2.1.1.45). Catalysed by thymidylate synthase: SMD14_14715.
* Dihydrofolate <=> Tetrahydrofolate. Tetrahydrofolate + NAD+ <=> Dihydrofolate + NADH + H+ (R00936, EC 1.5.1.3). Catalysed by dihydrofolate reductase: SMD14_14720.
* Dihydrofolate <=> Tetrahydrofolate. Tetrahydrofolate + NADP+ <=> Dihydrofolate + NADPH + H+ (R00939, EC 1.5.1.3). Catalysed by dihydrofolate reductase: SMD14_14720.
* 5,10-Methylenetetrahydrofolate => 5-Methyltetrahydrofolate. 5-Methyltetrahydrofolate + NAD+ <=> 5,10-Methylenetetrahydrofolate + NADH + H+ (R07168, EC 1.5.1.54). Catalysed by methylenetetrahydrofolate reductase (NADH): SMD14_11505, SMD14_17390.
* 5,10-Methenyltetrahydrofolate => Folinic acid. Folinic acid <=> 5,10-Methenyltetrahydrofolate + H2O (R02300, EC 2.1.2.10). Catalysed by glycine cleavage system T protein (aminomethyltransferase): gcvT.
* Folinic acid => 5,10-Methenyltetrahydrofolate. ATP + Folinic acid + H+ <=> ADP + Orthophosphate + 5,10-Methenyltetrahydrofolate (R02301, EC 6.3.3.2). Catalysed by 5-formyltetrahydrofolate cyclo-ligase: SMD14_13960.
* 5,10-Methenyltetrahydrofolate => Tetrahydrofolate. 5'-Phosphoribosylglycinamide + 5,10-Methenyltetrahydrofolate + H2O <=> 5'-Phosphoribosyl-N-formylglycinamide + Tetrahydrofolate (R04326, EC 2.1.2.2). Catalysed by phosphoribosylglycinamide formyltransferase 1: purN (SMD14_05825).
* 10-Formyltetrahydrofolate => Tetrahydrofolate. 10-Formyltetrahydrofolate + H2O <=> Formate + Tetrahydrofolate (R00944, EC 3.5.1.10). Catalysed by formyltetrahydrofolate deformylase: purU (SMD14_00955), purU (SMD14_01115), purU (SMD14_05945), purU (SMD14_17380).
* 10-Formyltetrahydrofolate <=> Tetrahydrofolate. 10-Formyltetrahydrofolate + 5'-Phosphoribosylglycinamide <=> Tetrahydrofolate + 5'-Phosphoribosyl-N-formylglycinamide (R04325, EC 2.1.2.2). Catalysed by phosphoribosylglycinamide formyltransferase 1: purN.
* 10-Formyltetrahydrofolate <=> Tetrahydrofolate. 10-Formyltetrahydrofolate + 1-(5'-Phosphoribosyl)-5-amino-4-imidazolecarboxamide <=> Tetrahydrofolate + 1-(5'-Phosphoribosyl)-5-formamido-4-imidazolecarboxamide (R04560, EC 2.1.2.3). Catalysed by phosphoribosylaminoimidazolecarboxamide formyltransferase / IMP cyclohydrolase: purH (SMD14_05840).
* Folate => Tetrahydrofolate. Tetrahydrofolate + 2 NAD+ <=> Folate + 2 NADH + 2 H+ (R00937, EC 1.5.1.3). Catalysed by dihydrofolate reductase: SMD14_14720.
* Folate => Tetrahydrofolate. Tetrahydrofolate + 2 NADP+ <=> Folate + 2 NADPH + 2 H+ (R00940, EC 1.5.1.3). Catalysed by dihydrofolate reductase: SMD14_14720.
* Folate <=> Dihydrofolate. Dihydrofolate + NAD+ <=> Folate + NADH + H+ (R02235, EC 1.5.1.3). Catalysed by dihydrofolate reductase: SMD14_14720.
* Folate <=> Dihydrofolate. Dihydrofolate + NADP+ <=> Folate + NADPH + H+ (R02236, EC 1.5.1.3). Catalysed by dihydrofolate reductase: SMD14_14720.

Other genes on the map
* gcvP (SMD14_03950): aminomethyl-transferring glycine dehydrogenase [K00281; EC 1.4.4.2]
* gcvP (SMD14_17420): aminomethyl-transferring glycine dehydrogenase [K00281; EC 1.4.4.2]
* lpdA (SMD14_08225): dihydrolipoyl dehydrogenase [K00382; EC 1.8.1.4]
* gcvH (SMD14_07895): glycine cleavage system protein GcvH [K02437]
* gcvH (SMD14_17410): glycine cleavage system protein GcvH [K02437]

Modules complete in this genome
* Tetrahydrofolate biosynthesis, GTP => THF (M00126)
* C1-unit interconversion, prokaryotes (M00140)
* Betaine biosynthesis, choline => betaine (M00555)
* Glycine cleavage system (M00621)
